L-lysine degradation via saccharopine pathway in Pseudomonas moraviensis

Class: Amino-acid degradation. Proteins placed by automatic annotation (unreviewed entries).

Sub-pathway: glutaryl-CoA from L-lysine
Step 6 of 6: dihydrolipoyllysine-residue succinyltransferase (EC 2.3.1.61). Genes: CKQ80_05220 (A0A2A2PGX9)
  N(6)-[(R)-dihydrolipoyl]-L-lysyl-[protein] + succinyl-CoA = N(6)-[(R)-S(8)-succinyldihydrolipoyl]-L-lysyl-[protein] + CoA [RHEA:15213]
